A KEGG organism pathway
Organism: Cupriavidus taiwanensis (Prokaryotes > Bacteria > Betaproteobacteria > Cupriavidus)
The steps and any description are KEGG's general ones. This genome's genes are matched to them by orthology.

## Reaction sequence 1 (genes listed for only part of it)
(1) D-Glucose 1-phosphate => UDP-glucose. UTP + D-Glucose 1-phosphate <=> Diphosphate + UDP-glucose (R00289, EC 2.7.7.9). Catalysed by UTP--glucose-1-phosphate uridylyltransferase: galU2 (RALTA_A1643), galU1 (RALTA_A2251).
(2) UDP-glucose => Amylose. UDP-glucose + Amylose <=> UDP + Amylose (R00292, EC 2.4.1.11). Catalysed by glycogen synthase: RALTA_A1567.
(3) From the substrate of step 1: D-Glucose 1-phosphate => ADP-glucose. Reaction R00948. No gene is listed for this step.
(4) ADP-glucose => Amylose. Reaction R02421. No gene is listed for this step.
(5) Amylose <=> Starch (R02110, EC 2.4.1.18). Catalysed by 1,4-alpha-glucan branching enzyme: glgB (RALTA_B1366).

## Reaction sequence 2 (genes listed for only part of it)
(1) D-Glucose 1-phosphate => ADP-glucose. Reaction R00948. No gene is listed for this step.
(2) ADP-glucose => Amylose. Reaction R02421. No gene is listed for this step.
(3) Amylose => Starch. Reaction R02110 (glgB), as in step 5 of reaction sequence 1.
(4) Starch => Maltodextrin. Starch + n H2O <=> (n+1) Maltodextrin (R11261, EC 3.2.1.68). Catalysed by isoamylase: glgX (RALTA_B1367).
(5) Maltodextrin <=> 1-alpha-D-[(1->4)-alpha-D-Glucosyl](n-1)-alpha-D-glucopyranoside (R01824, EC 5.4.99.15). Catalysed by (1->4)-alpha-D-glucan 1-alpha-D-glucosylmutase: treY (RALTA_B1371).
(6) 1-alpha-D-[(1->4)-alpha-D-Glucosyl](n-1)-alpha-D-glucopyranoside => alpha,alpha-Trehalose. 1-alpha-D-[(1->4)-alpha-D-Glucosyl](n-1)-alpha-D-glucopyranoside + H2O <=> alpha,alpha-Trehalose + Maltodextrin (R11256, EC 3.2.1.141). Catalysed by maltooligosyltrehalose trehalohydrolase: treZ (RALTA_B1370).

## Reaction sequence 3
(1) Starch => D-Glucose 1-phosphate. Starch + Orthophosphate <=> Amylose + D-Glucose 1-phosphate (R02111, EC 2.4.1.1). Catalysed by glycogen phosphorylase: glgP (RALTA_B1369); 4-alpha-glucanotransferase: malQ (RALTA_B1368).
(2) D-Glucose 1-phosphate <=> D-Glucose 6-phosphate (R08639, EC 5.4.2.2). Catalysed by phosphomannomutase / phosphoglucomutase: cpsG (RALTA_A2364).

## Further reactions
  D-Glucose 1-phosphate => CDP-glucose. CTP + D-Glucose 1-phosphate <=> Diphosphate + CDP-glucose (R00956, EC 2.7.7.33). Catalysed by glucose-1-phosphate cytidylyltransferase: RALTA_B2136.
  D-Glucose => D-Glucose 6-phosphate. ATP + D-Glucose <=> ADP + D-Glucose 6-phosphate (R00299, EC 2.7.1.2). Catalysed by glucokinase: glk (RALTA_B2294).
  alpha,alpha-Trehalose => D-Glucose. alpha,alpha-Trehalose + H2O <=> 2 D-Glucose (R00010, EC 3.2.1.28). Catalysed by alpha,alpha-trehalase: treF (RALTA_B1813).
  D-Glucose 6-phosphate <=> D-Fructose 6-phosphate (R00771, EC 5.3.1.9). Catalysed by glucose-6-phosphate isomerase: pgi (RALTA_A1441).
  UDP-glucose + D-Glucose 6-phosphate => alpha,alpha'-Trehalose 6-phosphate. UDP-glucose + alpha-D-Glucose 6-phosphate <=> UDP + alpha,alpha'-Trehalose 6-phosphate (R02737, EC 2.4.1.15). Catalysed by trehalose 6-phosphate synthase: otsA (RALTA_A0372).
  alpha,alpha'-Trehalose 6-phosphate => alpha,alpha-Trehalose. alpha,alpha'-Trehalose 6-phosphate + H2O <=> alpha,alpha-Trehalose + Orthophosphate (R02778, EC 3.1.3.12). Catalysed by trehalose 6-phosphate phosphatase: otsB (RALTA_A0370).
  alpha-Maltose 1-phosphate => Amylose. alpha-Maltose 1-phosphate + Amylose(n) <=> Orthophosphate + Amylose(n+2) (R09994, EC 2.4.99.16). Catalysed by starch synthase (maltosyl-transferring): glgE (RALTA_B1364).
  Starch <=> Dextrin + Maltose (R02112, EC 3.2.1.1). Catalysed by maltose alpha-D-glucosyltransferase / alpha-amylase: TreS (RALTA_B1365).
  Maltose <=> alpha,alpha-Trehalose (R01557, EC 5.4.99.16). Catalysed by maltose alpha-D-glucosyltransferase / alpha-amylase: TreS.
  Maltose => D-Glucose + Amylose. Amylose + n D-Glucose <=> n Maltose (R05196, EC 2.4.1.25). Catalysed by 4-alpha-glucanotransferase: malQ.
  Maltodextrin => Maltose. Maltodextrin + H2O <=> Maltose (R11262, EC 3.2.1.1). Catalysed by maltose alpha-D-glucosyltransferase / alpha-amylase: TreS.

## Compounds on the reference map, across all species
UDP-glucose; D-Glucose; D-Fructose 6-phosphate; Sucrose; D-Glucose 6-phosphate; D-Fructose; D-Glucose 1-phosphate; Cellobiose; Maltose; Isomaltose; Starch; Dextran; GDP-glucose; ADP-glucose; CDP-glucose; beta-D-Glucose 1-phosphate; alpha,alpha'-Trehalose 6-phosphate; Amylose; Dextrin; Cellulose; beta-D-Glucoside; 1,3-beta-D-Glucan; Cyclomaltodextrin; alpha,alpha-Trehalose; alpha-D-Glucose 1,6-bisphosphate; Levanbiose; Cellodextrin; Maltodextrin; Sucrose 6'-phosphate; Maltose 6'-phosphate; (2,1-beta-D-Fructosyl)n; 6-Phospho-beta-D-glucosyl-(1,4)-D-glucose; 3-Ketosucrose; Levan; 1-alpha-D-[(1->4)-alpha-D-Glucosyl](n-1)-alpha-D-glucopyranoside; Sucrose 6-phosphate; alpha-Maltose 1-phosphate

This pathway is Starch and sucrose metabolism - Cupriavidus taiwanensis.
KEGG pathway cti00500
Class: Metabolism > Carbohydrate metabolism

## Modules complete in this genome
  Glycogen biosynthesis, glucose-1P => glycogen/starch (M00854)

## Related pathways
  Glycolysis / Gluconeogenesis; Mycolic acid biosynthesis; Amino sugar and nucleotide sugar metabolism
